CTP biosynthesis via de novo pathway in Prosthecochloris marina

Class: Pyrimidine metabolism. Proteins placed by automatic annotation (unreviewed entries).

Sub-pathway: UDP from UMP (UMPK route)
Step 1 of 1: UMP kinase (EC 2.7.4.22). Genes: pyrH (CR164_02365, A0A317T7W4)
  UMP + ATP = UDP + ADP [RHEA:24400]

Sub-pathway: CTP from UDP
Step 2 of 2: CTP synthase (glutamine hydrolyzing) (EC 6.3.4.2). Genes: pyrG (CR164_11830, A0A317T4E7)
  UTP + L-glutamine + ATP + H2O = CTP + L-glutamate + ADP + phosphate + 2 H(+) [RHEA:26426]
  L-glutamine + H2O = L-glutamate + NH4(+) [RHEA:15889]
  UTP + NH4(+) + ATP = CTP + ADP + phosphate + 2 H(+) [RHEA:16597]
